Clusters of the STRING functional association network
Organism: Rosa chinensis

Mixed, incl. AAA domain (Cdc48 subfamily), and Regulation of ATP metabolic process: A0A2P6Q2V7, A0A2P6QXR1, A0A2P6RDF4, A0A2P6RI69, A0A2P6RLU3, A0A2P6SBC5
Isopenicillin N synthase-like, Fe(2+) 2OG dioxygenase domain: A0A2P6P8M4, A0A2P6P8Z4, A0A2P6P8Z9, A0A2P6P913, A0A2P6PL48, A0A2P6PVB8, A0A2P6PVE2, A0A2P6PVE4, A0A2P6PVE6, A0A2P6PVE7, A0A2P6PVF2, A0A2P6Q8S8, A0A2P6Q9I8, A0A2P6QCY3, A0A2P6QCY6, A0A2P6QF30, A0A2P6QF46, A0A2P6QK49, A0A2P6QMH0, A0A2P6QMM5, A0A2P6QMN9, A0A2P6QMP1, A0A2P6QQM3, A0A2P6QQM4, A0A2P6QQN6, A0A2P6QQS8, A0A2P6QRL2, A0A2P6QUL8, A0A2P6QV25, A0A2P6QXC3, A0A2P6R4B2, A0A2P6RIL1, A0A2P6RIL8, A0A2P6RNN2, A0A2P6RP28, A0A2P6RT76, A0A2P6RV84, A0A2P6S0J9, A0A2P6SDW0, A0A2P6SHC0, A0A2P6SI65
Non-haem dioxygenase N-terminal domain: A0A2P6P8M4, A0A2P6P8Z4, A0A2P6P913, A0A2P6PL48, A0A2P6PVB8, A0A2P6PVE2, A0A2P6PVE4, A0A2P6PVE6, A0A2P6PVE7, A0A2P6Q8S8, A0A2P6Q9I8, A0A2P6QCY3, A0A2P6QCY6, A0A2P6QF30, A0A2P6QF46, A0A2P6QK49, A0A2P6QMM5, A0A2P6QMN9, A0A2P6QQM3, A0A2P6QQM4, A0A2P6QQN6, A0A2P6QQS8, A0A2P6QRL2, A0A2P6QUL8, A0A2P6QV25, A0A2P6QXC3, A0A2P6R4B2, A0A2P6RIL1, A0A2P6RNN2, A0A2P6RP28, A0A2P6RT76, A0A2P6RV84, A0A2P6S0J9, A0A2P6SDW0, A0A2P6SHC0, A0A2P6SI65
Non-haem dioxygenase in morphine synthesis N-terminal: A0A2P6P8M4, A0A2P6P8Z4, A0A2P6P913, A0A2P6PL48, A0A2P6PVB8, A0A2P6PVE2, A0A2P6PVE4, A0A2P6PVE6, A0A2P6PVE7, A0A2P6Q8S8, A0A2P6Q9I8, A0A2P6QCY3, A0A2P6QCY6, A0A2P6QF30, A0A2P6QF46, A0A2P6QMM5, A0A2P6QMN9, A0A2P6QQM4, A0A2P6QRL2, A0A2P6QUL8, A0A2P6QV25, A0A2P6QXC3, A0A2P6RNN2, A0A2P6RT76, A0A2P6RV84, A0A2P6S0J9, A0A2P6SDW0, A0A2P6SHC0, A0A2P6SI65
Non-haem dioxygenase in morphine synthesis N-terminal: A0A2P6P8Z4, A0A2P6P913, A0A2P6PVB8, A0A2P6PVE2, A0A2P6PVE4, A0A2P6Q8S8, A0A2P6QMM5, A0A2P6QMN9, A0A2P6QV25, A0A2P6QXC3, A0A2P6RNN2, A0A2P6RT76, A0A2P6RV84, A0A2P6S0J9, A0A2P6SDW0, A0A2P6SHC0
Isopenicillin N synthase-like, Fe(2+) 2OG dioxygenase domain: A0A2P6PVE4, A0A2P6QV25, A0A2P6RT76, A0A2P6RV84, A0A2P6SDW0, A0A2P6SHC0
Non-haem dioxygenase in morphine synthesis N-terminal: A0A2P6P8Z4, A0A2P6PVB8, A0A2P6QMN9, A0A2P6RNN2, A0A2P6S0J9
Non-haem dioxygenase in morphine synthesis N-terminal: A0A2P6P8M4, A0A2P6PL48, A0A2P6PVE6, A0A2P6PVE7, A0A2P6Q9I8, A0A2P6QCY3, A0A2P6QCY6, A0A2P6QF30, A0A2P6QF46, A0A2P6QQM4, A0A2P6QRL2, A0A2P6QUL8, A0A2P6SI65
Strigolactone metabolic process, and Non-haem dioxygenase in morphine synthesis N-terminal: A0A2P6PL48, A0A2P6PVE6, A0A2P6QCY3, A0A2P6QCY6, A0A2P6QQM4, A0A2P6QRL2, A0A2P6QUL8, A0A2P6SI65
Glycosyl compound biosynthetic process, and Fruit ripening: A0A2P6P8M4, A0A2P6PVE7, A0A2P6Q9I8, A0A2P6QF30, A0A2P6QF46
S-glycoside biosynthetic process, and Fruit ripening: A0A2P6P8Z9, A0A2P6PVF2, A0A2P6QMH0, A0A2P6QMP1, A0A2P6RIL8
Mixed, incl. Fruit ripening, and S-glycoside biosynthetic process: A0A2P6PJY3, A0A2P6PJZ3, A0A2P6PJZ4, A0A2P6PK08, A0A2P6PK23, A0A2P6PX71, A0A2P6Q577, A0A2P6Q735, A0A2P6QML9, A0A2P6QQP3, A0A2P6R033, A0A2P6R750, A0A2P6RI35, A0A2P6RNM5, A0A2P6RWJ3, A0A2P6SDX2, A0A2P6SM24
Coumarin metabolic process, and S-glycoside biosynthetic process: A0A2P6PJY3, A0A2P6PJZ4, A0A2P6PK08, A0A2P6PK23, A0A2P6QML9, A0A2P6QQP3, A0A2P6RNM5, A0A2P6RWJ3, A0A2P6SDX2, A0A2P6SM24
Fruit ripening, and Rhodanese-like domain: A0A2P6PK08, A0A2P6PK23, A0A2P6RNM5, A0A2P6RWJ3, A0A2P6SM24
Diterpenoid biosynthesis, and Negative regulation of seed germination: A0A2P6P2M5, A0A2P6P6R5, A0A2P6P9U9, A0A2P6PGY4, A0A2P6PK12, A0A2P6PK33, A0A2P6PNA2, A0A2P6PPH0, A0A2P6PYD5, A0A2P6Q1K1, A0A2P6Q1V1, A0A2P6Q4Z3, A0A2P6Q5L1, A0A2P6Q831, A0A2P6Q995, A0A2P6QBT7, A0A2P6QZA7, A0A2P6R4T8, A0A2P6RFD3, A0A2P6RJ89, A0A2P6RJ90, A0A2P6RWI6, A0A2P6SCZ4, A0A2P6SD09, A0A2P6SDQ2, A0A2P6SDQ7, A0A2P6SFM7, A0A2P6SGC2, A0A2P6SGC3, A0A2P6SGD9, A0A2P6SGE7, A0A2P6SGZ2, A0A2P6SGZ5, A0A2P6SMT3
Diterpenoid biosynthesis: A0A2P6P9U9, A0A2P6PGY4, A0A2P6PYD5, A0A2P6Q1K1, A0A2P6Q1V1, A0A2P6Q831, A0A2P6Q995, A0A2P6QBT7, A0A2P6QZA7, A0A2P6R4T8, A0A2P6RFD3, A0A2P6RJ89, A0A2P6RJ90, A0A2P6SCZ4, A0A2P6SD09, A0A2P6SDQ2, A0A2P6SDQ7, A0A2P6SFM7, A0A2P6SGC2, A0A2P6SGD9, A0A2P6SGE7, A0A2P6SGZ2, A0A2P6SGZ5, A0A2P6SMT3
Diterpenoid biosynthesis: A0A2P6PGY4, A0A2P6Q1K1, A0A2P6Q1V1, A0A2P6Q995, A0A2P6QBT7, A0A2P6QZA7, A0A2P6R4T8, A0A2P6RFD3, A0A2P6RJ90, A0A2P6SCZ4, A0A2P6SD09, A0A2P6SGC2, A0A2P6SGD9, A0A2P6SGE7, A0A2P6SGZ2, A0A2P6SGZ5
Diterpenoid biosynthesis: A0A2P6Q1K1, A0A2P6R4T8, A0A2P6RFD3, A0A2P6SCZ4, A0A2P6SD09, A0A2P6SGE7, A0A2P6SGZ2
Gibberellin 3-beta-dioxygenase activity, and Gibberellin 2-beta-dioxygenase activity: A0A2P6PGY4, A0A2P6Q995, A0A2P6QBT7, A0A2P6RJ90, A0A2P6SGC2, A0A2P6SGD9
Ent-kaurenoate oxidase activity, and Ent-kaurene oxidase activity: A0A2P6P9U9, A0A2P6PYD5, A0A2P6Q831, A0A2P6SDQ2, A0A2P6SDQ7
Mixed, incl. BZR family, and Gibberellin regulated protein: A0A2P6P2M5, A0A2P6P6R5, A0A2P6PK12, A0A2P6PK33, A0A2P6PNA2, A0A2P6PPH0, A0A2P6Q4Z3
Isopenicillin N synthase-like, Fe(2+) 2OG dioxygenase domain: A0A2P6PVE9, A0A2P6QQM9, A0A2P6RC48, A0A2P6RIK5, A0A2P6RWJ7
Mixed, incl. Xanthoxin dehydrogenase ABA2-like, and Receptor-like protein kinase ANXUR1-like: A0A2P6PHV9, A0A2P6PHX5, A0A2P6PMV0, A0A2P6PPG4, A0A2P6PSN6, A0A2P6PTI2, A0A2P6QB50, A0A2P6QKU7, A0A2P6QR70, A0A2P6QRR3, A0A2P6RCB9, A0A2P6RCC2, A0A2P6RXZ0, A0A2P6SCM6, A0A2P6SFV8, A0A2P6SIW3, A0A2P6SK40
Mixed, incl. Xanthoxin dehydrogenase ABA2-like, and Long-chain-alcohol oxidase: A0A2P6PSN6, A0A2P6PTI2, A0A2P6QB50, A0A2P6QR70, A0A2P6RCB9, A0A2P6RCC2, A0A2P6RXZ0, A0A2P6SCM6, A0A2P6SFV8, A0A2P6SIW3, A0A2P6SK40
Mixed, incl. Long-chain-alcohol oxidase, and Pectinesterase, Tyr active site: A0A2P6QR70, A0A2P6RXZ0, A0A2P6SCM6, A0A2P6SFV8, A0A2P6SK40
Medium-chain fatty acid-CoA ligase activity, and Methyltransferase, alpha-helical capping domain: A0A2P6P5M7, A0A2P6P740, A0A2P6PPD8, A0A2P6RXU1, A0A2P6S9Q5
Mixed, incl. Coumarin metabolic process, and Thaumatin family: A0A2P6P2B6, A0A2P6P3C9, A0A2P6P4I7, A0A2P6PVE0, A0A2P6PX03, A0A2P6Q0V6, A0A2P6Q195, A0A2P6Q7F6, A0A2P6Q8S3, A0A2P6QQL2, A0A2P6QQN0, A0A2P6QQN1, A0A2P6R3S9, A0A2P6R3U0, A0A2P6R3V5, A0A2P6R4C4, A0A2P6REM4, A0A2P6RLW9, A0A2P6S0P0, A0A2P6S457, A0A2P6SAN3, A0A2P6SJR1, A0A2P6SJT1, A0A2P6SPP6
Mixed, incl. Thaumatin family, and Fruit ripening: A0A2P6P2B6, A0A2P6P4I7, A0A2P6PX03, A0A2P6Q0V6, A0A2P6Q7F6, A0A2P6R3S9, A0A2P6R3U0, A0A2P6R3V5, A0A2P6R4C4, A0A2P6REM4, A0A2P6RLW9, A0A2P6S0P0, A0A2P6SAN3, A0A2P6SJR1, A0A2P6SPP6
Mixed, incl. C2H2-type zinc-finger protein AZF1/2/3-like, and Thaumatin, conserved site: A0A2P6P2B6, A0A2P6P4I7, A0A2P6Q0V6, A0A2P6SJR1, A0A2P6SPP6
Fruit ripening, and UDP-glycosyltransferase family, conserved site: A0A2P6Q7F6, A0A2P6R3S9, A0A2P6R3U0, A0A2P6R3V5, A0A2P6S0P0
Mixed, incl. Nit1/2, carbon-nitrogen hydrolase domain, and Molybdenum cofactor biosynthesis: A0A2P6P3C9, A0A2P6PVE0, A0A2P6Q195, A0A2P6Q8S3, A0A2P6QQL2, A0A2P6SJT1
Patatin-like phospholipase domain, and Hydrolysis of LPC: A0A2P6P2K6, A0A2P6PKZ0, A0A2P6PVJ7, A0A2P6PVR0, A0A2P6PW18, A0A2P6Q0A9, A0A2P6Q0B8, A0A2P6Q0C7, A0A2P6Q0C9, A0A2P6Q0D0, A0A2P6Q0D3, A0A2P6Q0D5, A0A2P6Q0E0, A0A2P6Q0E3, A0A2P6Q0G4, A0A2P6Q6U2, A0A2P6Q9I6, A0A2P6QLG5, A0A2P6QS93, A0A2P6QUS0, A0A2P6QXY8, A0A2P6QYM6, A0A2P6R7W6, A0A2P6R9W8, A0A2P6R9W9, A0A2P6REA3, A0A2P6REB7, A0A2P6REB9, A0A2P6RM46, A0A2P6RNA4, A0A2P6RNA9, A0A2P6RNB2, A0A2P6RNC2, A0A2P6RND1, A0A2P6RVW1, A0A2P6SJH9
Patatin-like phospholipase domain, and Hydrolysis of LPC: A0A2P6PVR0, A0A2P6PW18, A0A2P6Q0A9, A0A2P6Q0C9, A0A2P6Q0E3, A0A2P6Q0G4, A0A2P6Q6U2, A0A2P6QS93, A0A2P6QUS0, A0A2P6REA3, A0A2P6REB9, A0A2P6RM46, A0A2P6RNA4, A0A2P6RNA9, A0A2P6RNC2, A0A2P6RND1, A0A2P6SJH9
Patatin-like phospholipase domain: A0A2P6Q0A9, A0A2P6Q0C9, A0A2P6Q6U2, A0A2P6QUS0, A0A2P6REA3, A0A2P6REB9, A0A2P6RNA4, A0A2P6RNC2, A0A2P6RND1, A0A2P6SJH9
Patatin-like phospholipase: A0A2P6Q0A9, A0A2P6Q0C9, A0A2P6QUS0, A0A2P6RNC2, A0A2P6SJH9
Patatin-like phospholipase domain: A0A2P6Q6U2, A0A2P6REA3, A0A2P6REB9, A0A2P6RNA4, A0A2P6RND1
Mixed, incl. Patatin-like phospholipase, and Steryl acetyl hydrolase: A0A2P6P2K6, A0A2P6PKZ0, A0A2P6PVJ7, A0A2P6Q0D0, A0A2P6Q0D3, A0A2P6Q0D5, A0A2P6Q0E0, A0A2P6Q9I6, A0A2P6QXY8, A0A2P6QYM6, A0A2P6R7W6, A0A2P6R9W8, A0A2P6R9W9, A0A2P6REB7, A0A2P6RVW1
Mixed, incl. Steryl acetyl hydrolase, and Carboxylesterase family: A0A2P6P2K6, A0A2P6PKZ0, A0A2P6PVJ7, A0A2P6Q9I6, A0A2P6QXY8, A0A2P6QYM6, A0A2P6R7W6, A0A2P6R9W8, A0A2P6R9W9, A0A2P6REB7
Mixed, incl. Carboxylesterase family, and Beta-amylase activity: A0A2P6PVJ7, A0A2P6QXY8, A0A2P6QYM6, A0A2P6R9W9, A0A2P6REB7
O-methyltransferase domain, and D-galactoside/L-rhamnose binding SUEL lectin domain superfamily: A0A2P6P4A5, A0A2P6PA32, A0A2P6PAG7, A0A2P6PSZ7, A0A2P6PZR5, A0A2P6Q2I9, A0A2P6Q3Q8, A0A2P6Q4C5, A0A2P6Q4F8, A0A2P6Q562, A0A2P6Q5T8, A0A2P6QCJ8, A0A2P6QE06, A0A2P6QHH3, A0A2P6QLU3, A0A2P6QW95, A0A2P6QY58, A0A2P6R225, A0A2P6R4W6, A0A2P6RA36, A0A2P6RSY1, A0A2P6RT08, A0A2P6RU75, A0A2P6RU84, A0A2P6S798
